Isopentenyl diphosphate biosynthesis via DXP pathway in secondary endosymbiont of Ctenarytaina eucalypti

Class: Isoprenoid biosynthesis. Proteins placed by automatic annotation (unreviewed entries).

Sub-pathway: isopentenyl diphosphate from 1-deoxy-D-xylulose 5-phosphate
Step 1 of 6: 1-deoxy-D-xylulose-5-phosphate reductoisomerase (EC 1.1.1.267). Genes: dxr (A359_09660, J3TG39)
  2-C-methyl-D-erythritol 4-phosphate + NADP(+) = 1-deoxy-D-xylulose 5-phosphate + NADPH + H(+) [RHEA:13717]
Step 2 of 6: 2-C-methyl-D-erythritol 4-phosphate cytidylyltransferase (EC 2.7.7.60). Genes: ispD (A359_02180, J3Z318)
  2-C-methyl-D-erythritol 4-phosphate + CTP + H(+) = 4-CDP-2-C-methyl-D-erythritol + diphosphate [RHEA:13429]
Step 3 of 6: 4-(cytidine 5'-diphospho)-2-C-methyl-D-erythritol kinase (EC 2.7.1.148). Genes: ispE (A359_04610, J3Z3P1)
  4-CDP-2-C-methyl-D-erythritol + ATP = 4-CDP-2-C-methyl-D-erythritol 2-phosphate + ADP + H(+) [RHEA:18437]
Step 4 of 6: 2-C-methyl-D-erythritol 2,4-cyclodiphosphate synthase (EC 4.6.1.12). Genes: ispF (A359_02170, J3YRE4)
  4-CDP-2-C-methyl-D-erythritol 2-phosphate = 2-C-methyl-D-erythritol 2,4-cyclic diphosphate + CMP [RHEA:23864]
Step 5 of 6: (E)-4-hydroxy-3-methylbut-2-enyl-diphosphate synthase (flavodoxin) (EC 1.17.7.3). Genes: ispG (A359_08490, J3TY15)
  (2E)-4-hydroxy-3-methylbut-2-enyl diphosphate + oxidized [flavodoxin] + H2O + 2 H(+) = 2-C-methyl-D-erythritol 2,4-cyclic diphosphate + reduced [flavodoxin] [RHEA:43604]
Step 6 of 6: 4-hydroxy-3-methylbut-2-enyl diphosphate reductase (EC 1.17.7.4). Genes: ispH (A359_05450, J3TFF1)
  dimethylallyl diphosphate + 2 oxidized [2Fe-2S]-[ferredoxin] + H2O = (2E)-4-hydroxy-3-methylbut-2-enyl diphosphate + 2 reduced [2Fe-2S]-[ferredoxin] + 2 H(+) [RHEA:24825]
  isopentenyl diphosphate + 2 oxidized [2Fe-2S]-[ferredoxin] + H2O = (2E)-4-hydroxy-3-methylbut-2-enyl diphosphate + 2 reduced [2Fe-2S]-[ferredoxin] + 2 H(+) [RHEA:24488]
